Organism: Arabidopsis thaliana
Source: MapMan bin assignment (MapMan store resource 532)

Genes assigned to this bin (1):
- CCP2 (ubiquitin-fold modifier)

MapMan bin: Protein homeostasis > ubiquitin-proteasome system > ubiquitin-fold protein conjugation > UFM conjugation > ubiquitin-fold protein (UFM)
Identifier: 19.2.2.6.1
Parent bin: Protein homeostasis > ubiquitin-proteasome system > ubiquitin-fold protein conjugation > UFM conjugation
